Organism: Zostera marina
Source: MapMan bin assignment (PLAZA 5.0)

Genes assigned to this bin (5):
Zosma05g13270, Zosma05g13120, Zosma05g13230, Zosma04g09240, Zosma03g29840

MapMan bin: Protein modification > phosphorylation > TKL protein kinase superfamily > protein kinase (LRR-XV)
Identifier: 18.4.1.15
Parent bin: Protein modification > phosphorylation > TKL protein kinase superfamily
